Organism: Brucella anthropi ATCC 49188. Proteins placed by automatic annotation (unreviewed entries).

Sub-pathway: CoA from (R)-pantothenate
Step 3 of 5: phosphopantothenoylcysteine decarboxylase (EC 4.1.1.36); phosphopantothenate--cysteine ligase (CTP) (EC 6.3.2.5). Genes: coaBC (Oant_1319, A6WYI2)
  N-[(R)-4-phosphopantothenoyl]-L-cysteine + H(+) = (R)-4'-phosphopantetheine + CO2 [RHEA:16793]
  (R)-4'-phosphopantothenate + L-cysteine + CTP = N-[(R)-4-phosphopantothenoyl]-L-cysteine + CMP + diphosphate + H(+) [RHEA:19397]
Step 5 of 5: dephospho-CoA kinase (EC 2.7.1.24). Genes: coaE (Oant_0850, A6WX68)
  3'-dephospho-CoA + ATP = ADP + CoA + H(+) [RHEA:18245]

Pathway: coenzyme A biosynthesis (cofactor biosynthesis) in Brucella anthropi ATCC 49188.
